A KEGG organism pathway
Organism: Cavenderia fasciculata (cellular slime mold) (Eukaryotes > Protists > Amoebozoa > Dictyostelia)
Projected from a reference pathway through KEGG orthologs, so not all of it need apply to this organism.

[Reactions]
* GM2 => GM3. GM2 + H2O <=> GM3 + N-Acetyl-D-galactosamine (R06004, EC 3.2.1.52). Catalysed by hexosaminidase: nagA (DFA_09404), nagC (DFA_03632), nagE (DFA_05186).

[Other genes on the map]
* DFA_03375: putative acetyl-CoA transporter [K03372; EC 2.3.1.-]

The pathway described above: Glycosphingolipid biosynthesis - ganglio series - Cavenderia fasciculata (cellular slime mold)
KEGG pathway dfa00604
Class: Metabolism > Glycan biosynthesis and metabolism
